Atcay
Organism: Rattus norvegicus (translated from human by orthology)
Identifier: Q1M168
Protein name: Caytaxin

Regulation collected from pathway and interaction resources:
1. Stub1 (E3 ubiquitin-protein ligase CHIP) inhibits Atcay [HPRD, IntAct, Lit-BM-17, SIGNOR, SPIKE; PMID 16275660]